# Vitamin B6 metabolism - Allomuricauda ruestringensis
KEGG pathway mrs00750
Organism: Allomuricauda ruestringensis (Prokaryotes > Bacteria > Bacteroidota > Flagellimonas)
Genes are placed on KEGG's reference pathway by orthology. The organism may not use every step.
Class: Metabolism > Metabolism of cofactors and vitamins

Reactions
- 2-Oxo-3-hydroxy-4-phosphobutanoate <=> O-Phospho-4-hydroxy-L-threonine. O-Phospho-4-hydroxy-L-threonine + 2-Oxoglutarate <=> 2-Oxo-3-hydroxy-4-phosphobutanoate + L-Glutamate (R05085, EC 2.6.1.52). Catalysed by phosphoserine aminotransferase: Murru_3069.
- 3-Amino-2-oxopropyl phosphate => Pyridoxine phosphate. 3-Amino-2-oxopropyl phosphate + 1-Deoxy-D-xylulose 5-phosphate <=> Pyridoxine phosphate + Orthophosphate + 2 H2O (R05838, EC 2.6.99.2). Catalysed by pyridoxine 5-phosphate synthase: Murru_1921.
- Pyridoxine phosphate => Pyridoxal phosphate. Pyridoxine phosphate + Oxygen <=> Hydrogen peroxide + Pyridoxal phosphate (R00278, EC 1.4.3.5). Catalysed by pyridoxamine 5'-phosphate oxidase: Murru_2418.
- O-Phospho-4-hydroxy-L-threonine => 4-Hydroxy-L-threonine. O-Phospho-4-hydroxy-L-threonine + H2O <=> 4-Hydroxy-L-threonine + Orthophosphate (R05086, EC 4.2.3.1). Catalysed by threonine synthase: Murru_2445.
- Pyridoxine <=> Pyridoxal. Pyridoxine + Oxygen <=> Pyridoxal + Hydrogen peroxide (R01711, EC 1.4.3.5). Catalysed by pyridoxamine 5'-phosphate oxidase: Murru_2418.
- Pyridoxamine phosphate => Pyridoxal phosphate. Pyridoxamine phosphate + H2O + Oxygen <=> Pyridoxal phosphate + Ammonia + Hydrogen peroxide (R00277, EC 1.4.3.5). Catalysed by pyridoxamine 5'-phosphate oxidase: Murru_2418.
- Pyridoxamine <=> Pyridoxal. Pyridoxamine + H2O + Oxygen <=> Pyridoxal + Ammonia + Hydrogen peroxide (R01710, EC 1.4.3.5). Catalysed by pyridoxamine 5'-phosphate oxidase: Murru_2418.
